(R)-pantothenate biosynthesis in Adhaeribacter aerolatus

Class: Cofactor biosynthesis. Proteins placed by automatic annotation (unreviewed entries).

Sub-pathway: (R)-pantoate from 3-methyl-2-oxobutanoate
Step 1 of 2: 3-methyl-2-oxobutanoate hydroxymethyltransferase (EC 2.1.2.11). Genes: panB (AAE02nite_40940, A0A512B391)
  (6R)-5,10-methylene-5,6,7,8-tetrahydrofolate + 3-methyl-2-oxobutanoate + H2O = 2-dehydropantoate + (6S)-5,6,7,8-tetrahydrofolate [RHEA:11824]

Sub-pathway: beta-alanine from L-aspartate
Step 1 of 1: aspartate 1-decarboxylase (EC 4.1.1.11). Genes: panD (AAE02nite_10970, A0A512AUS3)
  L-aspartate + H(+) = beta-alanine + CO2 [RHEA:19497]

Sub-pathway: (R)-pantothenate from (R)-pantoate and beta-alanine
Step 1 of 1: pantoate--beta-alanine ligase (AMP-forming) (EC 6.3.2.1). Genes: panC (AAE02nite_10980, A0A512AUP9)
  (R)-pantoate + beta-alanine + ATP = (R)-pantothenate + AMP + diphosphate + H(+) [RHEA:10912]
